Pathway: Ribosome - Tritonibacter scottomollicae
KEGG pathway tsco03010
Organism: Tritonibacter scottomollicae (Prokaryotes > Bacteria > Alphaproteobacteria > Tritonibacter)
Projected from a reference pathway through KEGG orthologs, so not all of it need apply to this organism.
Class: Genetic Information Processing > Translation

## Genes
R1T40_00715: 16S ribosomal RNA [K01977]
R1T40_14955: 16S ribosomal RNA [K01977]
R1T40_17660: 16S ribosomal RNA [K01977]
R1T40_19505: 16S ribosomal RNA [K01977]
R1T40_00730: 23S ribosomal RNA [K01980]
R1T40_14940: 23S ribosomal RNA [K01980]
R1T40_17675: 23S ribosomal RNA [K01980]
R1T40_19520: 23S ribosomal RNA [K01980]
rrf (R1T40_00735): 5S ribosomal RNA [K01985]
rrf (R1T40_14935): 5S ribosomal RNA [K01985]
rrf (R1T40_17680): 5S ribosomal RNA [K01985]
rrf (R1T40_19525): 5S ribosomal RNA [K01985]
rpsA (R1T40_12105): 30S ribosomal protein S1 [K02945]
rpsB (R1T40_05870): 30S ribosomal protein S2 [K02967]
rpsC (R1T40_14305): 30S ribosomal protein S3 [K02982]
rpsD (R1T40_09650): 30S ribosomal protein S4 [K02986]
rpsE (R1T40_14220): 30S ribosomal protein S5 [K02988]
rpsF (R1T40_06645): 30S ribosomal protein S6 [K02990]
rpsG (R1T40_14365): 30S ribosomal protein S7 [K02992]
rpsH (R1T40_14235): 30S ribosomal protein S8 [K02994]
rpsI (R1T40_05055): 30S ribosomal protein S9 [K02996]
rpsJ (R1T40_14345): 30S ribosomal protein S10 [K02946]
rpsK (R1T40_14180): 30S ribosomal protein S11 [K02948]
rpsL (R1T40_14370): 30S ribosomal protein S12 [K02950]
rpsM (R1T40_14185): 30S ribosomal protein S13 [K02952]
rpsN (R1T40_14240): 30S ribosomal protein S14 [K02954]
rpsO (R1T40_15225): 30S ribosomal protein S15 [K02956]
rpsP (R1T40_18830): 30S ribosomal protein S16 [K02959]
rpsQ (R1T40_14260): 30S ribosomal protein S17 [K02961]
rpsR (R1T40_06650): 30S ribosomal protein S18 [K02963]
rpsS (R1T40_14315): 30S ribosomal protein S19 [K02965]
rpsT (R1T40_16800): 30S ribosomal protein S20 [K02968]
rpsU (R1T40_18625): 30S ribosomal protein S21 [K02970]
rplA (R1T40_14420): 50S ribosomal protein L1 [K02863]
rplB (R1T40_14320): 50S ribosomal protein L2 [K02886]
rplC (R1T40_14340): 50S ribosomal protein L3 [K02906]
rplD (R1T40_14335): 50S ribosomal protein L4 [K02926]
rplE (R1T40_14245): 50S ribosomal protein L5 [K02931]
rplF (R1T40_14230): 50S ribosomal protein L6 [K02933]
rplI (R1T40_06655): 50S ribosomal protein L9 [K02939]
rplJ (R1T40_14405): 50S ribosomal protein L10 [K02864]
rplK (R1T40_14425): 50S ribosomal protein L11 [K02867]
rplL (R1T40_14400): 50S ribosomal protein L7/L12 [K02935]
rplM (R1T40_05050): 50S ribosomal protein L13 [K02871]
rplN (R1T40_14255): 50S ribosomal protein L14 [K02874]
rplO (R1T40_14205): 50S ribosomal protein L15 [K02876]
rplP (R1T40_14300): 50S ribosomal protein L16 [K02878]
rplQ (R1T40_14170): 50S ribosomal protein L17 [K02879]
rplR (R1T40_14225): 50S ribosomal protein L18 [K02881]
rplS (R1T40_18780): 50S ribosomal protein L19 [K02884]
rplT (R1T40_18545): 50S ribosomal protein L20 [K02887]
R1T40_05920: 50S ribosomal protein L21 [K02888]
rplV (R1T40_14310): 50S ribosomal protein L22 [K02890]
R1T40_14330: 50S ribosomal protein L23 [K02892]
rplX (R1T40_14250): 50S ribosomal protein L24 [K02895]
R1T40_12040: 50S ribosomal protein L25/general stress protein Ctc [K02897]
rpmA (R1T40_05915): 50S ribosomal protein L27 [K02899]
rpmB (R1T40_09080): 50S ribosomal protein L28 [K02902]
rpmC (R1T40_14265): 50S ribosomal protein L29 [K02904]
rpmD (R1T40_14215): 50S ribosomal protein L30 [K02907]
rpmE (R1T40_18775): 50S ribosomal protein L31 [K02909]
rpmF (R1T40_04120): 50S ribosomal protein L32 [K02911]
rpmG (R1T40_08235): 50S ribosomal protein L33 [K02913]
rpmH (R1T40_14015): 50S ribosomal protein L34 [K02914]
rpmI (R1T40_18540): 50S ribosomal protein L35 [K02916]
ykgO (R1T40_15005): type B 50S ribosomal protein L36 [K02919]
